Organism: Aegilops tauschii
Source: MapMan bin assignment (PLAZA 5.0)

Subcluster B (2):
AET3Gv20590100, AET5Gv21189100

Subcluster D (1):
AET6Gv20313700

Subcluster E (2):
AET1Gv20694800, AET3Gv20791000

Subcluster G (1):
AET1Gv20803400

Subcluster H/CPL1-2 (3):
AET2Gv20835000, AET3Gv20828300, AET6Gv20616900

Subcluster H/CPL3-4 (2):
AET1Gv20594800 AET4Gv20406400

Subcluster I (2):
AET2Gv20590500, AET5Gv20913200

Subcluster J (1):
AET3Gv20860000

MapMan bin: Protein modification > phosphorylation > protein aspartate phosphatase superfamily > FCP phosphatase families
Identifier: 18.4.26.1
Parent bin: Protein modification > phosphorylation > protein aspartate phosphatase superfamily
Child terms with annotated genes: Protein modification > phosphorylation > protein aspartate phosphatase superfamily > FCP phosphatase families > subcluster B phosphatase (2); Protein modification > phosphorylation > protein aspartate phosphatase superfamily > FCP phosphatase families > subcluster D phosphatase (1); Protein modification > phosphorylation > protein aspartate phosphatase superfamily > FCP phosphatase families > subcluster E phosphatase (2); Protein modification > phosphorylation > protein aspartate phosphatase superfamily > FCP phosphatase families > subcluster G phosphatase (1); Protein modification > phosphorylation > protein aspartate phosphatase superfamily > FCP phosphatase families > subcluster H/CPL1-2 phosphatase (3); Protein modification > phosphorylation > protein aspartate phosphatase superfamily > FCP phosphatase families > subcluster H/CPL3-4 phosphatase (2); Protein modification > phosphorylation > protein aspartate phosphatase superfamily > FCP phosphatase families > subcluster I phosphatase (2); Protein modification > phosphorylation > protein aspartate phosphatase superfamily > FCP phosphatase families > subcluster J phosphatase (1)
